MapMan bin: Protein homeostasis > ubiquitin-proteasome system (part 1 of 2)
Species: Triticum aestivum
Database: MapMan bin assignment (PLAZA 5.0)
Identifier: 19.2
Parent bin: Protein homeostasis
Child terms with annotated genes: Protein homeostasis > ubiquitin-proteasome system > N-degron pathways (106); Protein homeostasis > ubiquitin-proteasome system > ubiquitin-fold protein conjugation (1586); Protein homeostasis > ubiquitin-proteasome system > ubiquitin-fold protein deconjugation (209); Protein homeostasis > ubiquitin-proteasome system > membrane-associated protein degradation (139); Protein homeostasis > ubiquitin-proteasome system > 26S proteasome (169)

Protein homeostasis > ubiquitin-proteasome system > N-degron pathways (106):
LOC123038875 LOC123044379 LOC123047278 LOC123055077 LOC123058172 LOC123059836 LOC123060065 LOC123060129 LOC123060139 LOC123060490 LOC123062095 LOC123062510 LOC123068273 LOC123068545 LOC123068599 LOC123068614 LOC123069036 LOC123071322 LOC123073682 LOC123077053 LOC123077134 LOC123077144 LOC123077561 LOC123079661 LOC123085234
LOC123085672 LOC123085947 LOC123088149 LOC123091812 LOC123092328 LOC123092853 LOC123093519 LOC123097249 LOC123097674 LOC123098136 LOC123098795 LOC123100920 LOC123102068 LOC123102448 LOC123103492 LOC123106393 LOC123110174 LOC123110624 LOC123114070 LOC123114483 LOC123114571 LOC123115497 LOC123116068 LOC123119220 LOC123119432
LOC123119648 LOC123120188 LOC123122968 LOC123123982 LOC123124179 LOC123124699 LOC123127447 LOC123127747 LOC123127955 LOC123128046 LOC123130951 LOC123135167 LOC123137287 LOC123137500 LOC123137828 LOC123139473 LOC123143490 LOC123144482 LOC123144853 LOC123145141 LOC123147465 LOC123147838 LOC123147956 LOC123148091 LOC123148456
LOC123149197 LOC123149543 LOC123149596 LOC123155856 LOC123156287 LOC123156374 LOC123157407 LOC123161898 LOC123162297 LOC123164100 LOC123164232 LOC123165387 LOC123165746 LOC123168302 LOC123169466 LOC123178492 LOC123180604 LOC123180950 LOC123180978 LOC123181198 LOC123181860 LOC123182193 LOC123182578 LOC123182857 LOC123183336
LOC123190927 LOC542921 LOC543216 TraesCS1B03G1244900 TraesCS6B03G0793200 TraesCS6D03G0571800

Protein homeostasis > ubiquitin-proteasome system > ubiquitin-fold protein conjugation (1586):
LOC100286401, LOC100682452, LOC101290586, LOC101290657, LOC123038947, LOC123039105, LOC123039830, LOC123040145, LOC123040663, LOC123040746, LOC123041018, LOC123041031, LOC123041127, LOC123041388, LOC123041436, LOC123041459, LOC123041748, LOC123041990, LOC123041993, LOC123042022, LOC123042069, LOC123042201, LOC123042269, LOC123042344, LOC123042518,
LOC123042523, LOC123042654, LOC123042657, LOC123042743, LOC123042809, LOC123043117, LOC123043136, LOC123043251, LOC123043255, LOC123043381, LOC123043464, LOC123043499, LOC123043543, LOC123043842, LOC123043860, LOC123043861, LOC123043928, LOC123043942, LOC123044168, LOC123044305, LOC123044331, LOC123044379, LOC123044381, LOC123044448, LOC123044732,
LOC123044811, LOC123044908, LOC123045030, LOC123045254, LOC123045321, LOC123045481, LOC123045614, LOC123045615, LOC123045689, LOC123045781, LOC123045784, LOC123045854, LOC123045872, LOC123046041, LOC123046231, LOC123046262, LOC123046269, LOC123046280, LOC123046535, LOC123046568, LOC123046614, LOC123046620, LOC123046632, LOC123046829, LOC123047118,
LOC123047128, LOC123047162, LOC123047232, LOC123047371, LOC123047442, LOC123048800, LOC123049034, LOC123049043, LOC123049100, LOC123049376, LOC123049380, LOC123049421, LOC123049439, LOC123049675, LOC123049837, LOC123049954, LOC123049955, LOC123049956, LOC123049978, LOC123050139, LOC123050143, LOC123050287, LOC123050432, LOC123050451, LOC123050454,
LOC123050516, LOC123050551, LOC123050631, LOC123050632, LOC123050690, LOC123051013, LOC123051040, LOC123051116, LOC123051121, LOC123051214, LOC123051391, LOC123051408, LOC123051712, LOC123051734, LOC123051792, LOC123051813, LOC123052248, LOC123052307, LOC123052397, LOC123052591, LOC123052629, LOC123052689, LOC123052806, LOC123052822, LOC123052992,
LOC123053088, LOC123053159, LOC123053327, LOC123053456, LOC123053457, LOC123053563, LOC123053564, LOC123053669, LOC123053671, LOC123053727, LOC123053746, LOC123053845, LOC123053920, LOC123054099, LOC123054102, LOC123054131, LOC123054136, LOC123054144, LOC123054393, LOC123054484, LOC123054485, LOC123054486, LOC123054487, LOC123054492, LOC123054505,
LOC123054547, LOC123054931, LOC123054941, LOC123054971, LOC123055074, LOC123055177, LOC123055202, LOC123055203, LOC123055241, LOC123056689, LOC123057550, LOC123057602, LOC123057635, LOC123057689, LOC123057707, LOC123057811, LOC123058007, LOC123058121, LOC123058123, LOC123058124, LOC123058125, LOC123058578, LOC123058579, LOC123058624, LOC123058692,
LOC123058746, LOC123058817, LOC123058830, LOC123058910, LOC123059106, LOC123059401, LOC123059417, LOC123059812, LOC123059859, LOC123059891, LOC123059896, LOC123060085, LOC123060252, LOC123060384, LOC123060413, LOC123060466, LOC123060551, LOC123060825, LOC123061091, LOC123061142, LOC123061186, LOC123061365, LOC123061438, LOC123061638, LOC123061643,
LOC123061715, LOC123061817, LOC123061847, LOC123061913, LOC123062017, LOC123062190, LOC123062326, LOC123062343, LOC123062347, LOC123062381, LOC123062430, LOC123062451, LOC123062483, LOC123062535, LOC123062643, LOC123062801, LOC123062807, LOC123062831, LOC123062952, LOC123062967, LOC123062984, LOC123062985, LOC123062990, LOC123063078, LOC123063178,
LOC123063184, LOC123063337, LOC123063525, LOC123063526, LOC123063556, LOC123063629, LOC123063637, LOC123063717, LOC123063752, LOC123064352, LOC123064382, LOC123064410, LOC123064505, LOC123064536, LOC123064565, LOC123064567, LOC123064568, LOC123064573, LOC123064574, LOC123064739, LOC123064791, LOC123064837, LOC123064997, LOC123065154, LOC123065679,
LOC123065712, LOC123065730, LOC123065815, LOC123065978, LOC123065991, LOC123066054, LOC123066362, LOC123066386, LOC123066804, LOC123066807, LOC123067248, LOC123067428, LOC123068018, LOC123068248, LOC123068278, LOC123068302, LOC123068397, LOC123068871, LOC123068937, LOC123068943, LOC123069017, LOC123069225, LOC123069226, LOC123069400, LOC123069678,
LOC123069695, LOC123069725, LOC123069905, LOC123070011, LOC123070082, LOC123070256, LOC123070266, LOC123070311, LOC123070510, LOC123070539, LOC123070602, LOC123070922, LOC123070925, LOC123071122, LOC123071158, LOC123071166, LOC123071214, LOC123071239, LOC123071287, LOC123071363, LOC123071466, LOC123071493, LOC123071644, LOC123071678, LOC123071741,
LOC123071749, LOC123071814, LOC123071837, LOC123071842, LOC123071865, LOC123071866, LOC123071878, LOC123071974, LOC123071975, LOC123072079, LOC123072085, LOC123072319, LOC123072474, LOC123072627, LOC123072628, LOC123072679, LOC123072765, LOC123072795, LOC123072826, LOC123072865, LOC123072920, LOC123072922, LOC123073647, LOC123073671, LOC123073685,
LOC123073727, LOC123073734, LOC123073737, LOC123073802, LOC123073848, LOC123074294, LOC123074295, LOC123074296, LOC123074297, LOC123074524, LOC123074759, LOC123074790, LOC123074812, LOC123074945, LOC123075034, LOC123075153, LOC123075352, LOC123075443, LOC123075789, LOC123076705, LOC123076808, LOC123076854, LOC123077394, LOC123077438, LOC123077468,
LOC123077480, LOC123077524, LOC123077539, LOC123077746, LOC123077898, LOC123078164, LOC123078208, LOC123078708, LOC123078712, LOC123078764, LOC123078922, LOC123078949, LOC123079208, LOC123079310, LOC123079460, LOC123079485, LOC123079514, LOC123079569, LOC123079594, LOC123079631, LOC123079705, LOC123079802, LOC123079828, LOC123079992, LOC123080024,
LOC123080071, LOC123080143, LOC123080165, LOC123080180, LOC123080181, LOC123080185, LOC123080279, LOC123080280, LOC123080367, LOC123080373, LOC123080550, LOC123080578, LOC123080689, LOC123080812, LOC123080813, LOC123080866, LOC123080953, LOC123080990, LOC123081028, LOC123081062, LOC123082099, LOC123082204, LOC123082294, LOC123082654, LOC123082721,
LOC123082795, LOC123082796, LOC123082797, LOC123082825, LOC123082903, LOC123082931, LOC123083087, LOC123083149, LOC123083150, LOC123083912, LOC123084013, LOC123084729, LOC123084743, LOC123085006, LOC123085012, LOC123085038, LOC123085102, LOC123085108, LOC123085110, LOC123085317, LOC123085401, LOC123085431, LOC123085446, LOC123085451, LOC123085543,
LOC123085594, LOC123085600, LOC123085602, LOC123085672, LOC123085700, LOC123085723, LOC123085931, LOC123086136, LOC123086219, LOC123086325, LOC123086343, LOC123086356, LOC123086442, LOC123086800, LOC123086901, LOC123086909, LOC123086914, LOC123087258, LOC123087300, LOC123087316, LOC123087801, LOC123088149, LOC123088244, LOC123088302, LOC123088499,
LOC123088660, LOC123088667, LOC123089310, LOC123089369, LOC123089370, LOC123089477, LOC123089514, LOC123089986, LOC123090620, LOC123090649, LOC123090677, LOC123090681, LOC123091059, LOC123091063, LOC123091070, LOC123091071, LOC123091133, LOC123091312, LOC123091532, LOC123091677, LOC123091699, LOC123091712, LOC123091758, LOC123091788, LOC123091853,
LOC123092282, LOC123092289, LOC123092301, LOC123092328, LOC123092428, LOC123092430, LOC123092437, LOC123092494, LOC123092593, LOC123092600, LOC123092613, LOC123092634, LOC123092726, LOC123092893, LOC123092896, LOC123092900, LOC123093014, LOC123093053, LOC123093061, LOC123093344, LOC123093349, LOC123093365, LOC123093436, LOC123093519, LOC123093643,
LOC123093766, LOC123093864, LOC123093866, LOC123094645, LOC123094931, LOC123095016, LOC123095655, LOC123095670, LOC123095689, LOC123095700, LOC123096051, LOC123096071, LOC123096078, LOC123096082, LOC123096084, LOC123096136, LOC123096491, LOC123096608, LOC123096638, LOC123096659, LOC123096664, LOC123096689, LOC123096906, LOC123097436, LOC123097619,
LOC123097641, LOC123097674, LOC123097752, LOC123097753, LOC123097758, LOC123097809, LOC123097898, LOC123097906, LOC123097918, LOC123097942, LOC123098021, LOC123098108, LOC123098172, LOC123098176, LOC123098179, LOC123098293, LOC123098336, LOC123098342, LOC123098621, LOC123098638, LOC123098713, LOC123098795, LOC123098894, LOC123098905, LOC123099002,
LOC123099088, LOC123099091, LOC123099650, LOC123099728, LOC123100373, LOC123100423, LOC123100424, LOC123101556, LOC123101947, LOC123101976, LOC123102016, LOC123102213, LOC123102276, LOC123102311, LOC123102333, LOC123102346, LOC123102405, LOC123102442, LOC123102471, LOC123102475, LOC123102606, LOC123102722, LOC123102797, LOC123102810, LOC123102925,
LOC123103013, LOC123103040, LOC123103152, LOC123103198, LOC123103210, LOC123103233, LOC123103236, LOC123103239, LOC123103293, LOC123103437, LOC123103446, LOC123103487, LOC123103499, LOC123103502, LOC123103615, LOC123103637, LOC123103659, LOC123103859, LOC123103860, LOC123103872, LOC123103901, LOC123103954, LOC123104039, LOC123104149, LOC123104185,
LOC123104385, LOC123104476, LOC123104528, LOC123104578, LOC123104620, LOC123104793, LOC123104853, LOC123104869, LOC123104944, LOC123105198, LOC123105325, LOC123105348, LOC123105352, LOC123105603, LOC123105660, LOC123105846, LOC123105941, LOC123106005, LOC123106008, LOC123106045, LOC123106050, LOC123106536, LOC123106701, LOC123106917, LOC123106931,
LOC123107009, LOC123107064, LOC123107069, LOC123107097, LOC123107098, LOC123107107, LOC123107184, LOC123107328, LOC123107584, LOC123107679, LOC123107699, LOC123107705, LOC123107710, LOC123107953, LOC123108023, LOC123108158, LOC123108180, LOC123109400, LOC123110067, LOC123110090, LOC123110131, LOC123110386, LOC123110418, LOC123110464, LOC123110519,
LOC123110534, LOC123110577, LOC123110615, LOC123110691, LOC123110791, LOC123110906, LOC123110957, LOC123111003, LOC123111053, LOC123111186, LOC123111210, LOC123111345, LOC123111387, LOC123111410, LOC123111424, LOC123111427, LOC123111430, LOC123111441, LOC123111486, LOC123111558, LOC123111596, LOC123111651, LOC123111694, LOC123111708, LOC123111720,
LOC123111829, LOC123111846, LOC123111877, LOC123112088, LOC123112089, LOC123112093, LOC123112131, LOC123112268, LOC123112382, LOC123112557, LOC123112630, LOC123112645, LOC123112668, LOC123112809, LOC123112852, LOC123112888, LOC123113075, LOC123113135, LOC123113154, LOC123113172, LOC123113244, LOC123113378, LOC123113586, LOC123113617, LOC123113786,
LOC123113872, LOC123113919, LOC123114432, LOC123114483, LOC123114873, LOC123115130, LOC123115172, LOC123115673, LOC123115799, LOC123115842, LOC123116053, LOC123116128, LOC123116193, LOC123116195, LOC123116227, LOC123116271, LOC123116314, LOC123116433, LOC123116483, LOC123116617, LOC123116701, LOC123116718, LOC123116851, LOC123116852, LOC123116853,
LOC123116855, LOC123116862, LOC123116900, LOC123117122, LOC123117198, LOC123117439, LOC123117597, LOC123118179, LOC123119069, LOC123119092, LOC123119105, LOC123119116, LOC123119142, LOC123119404, LOC123119432, LOC123119458, LOC123119487, LOC123119519, LOC123119521, LOC123119531, LOC123119602, LOC123119643, LOC123119698, LOC123119703, LOC123119787,
LOC123119929, LOC123119938, LOC123119993, LOC123120012, LOC123120153, LOC123120192, LOC123120229, LOC123120315, LOC123120381, LOC123120481, LOC123120495, LOC123120538, LOC123120544, LOC123120545, LOC123120677, LOC123120807, LOC123120957, LOC123121108, LOC123121237, LOC123121261, LOC123121274, LOC123121389, LOC123121413, LOC123121415, LOC123121438,
LOC123121618, LOC123121619, LOC123121624, LOC123121689, LOC123121789, LOC123121857, LOC123121905, LOC123122080, LOC123122162, LOC123122291, LOC123122350, LOC123122552, LOC123122593, LOC123122594, LOC123122596, LOC123122673, LOC123122752, LOC123122895, LOC123122972, LOC123123113, LOC123123137, LOC123123200, LOC123123426, LOC123123480, LOC123123615,
LOC123123616, LOC123123982, LOC123124017, LOC123124194, LOC123124325, LOC123124461, LOC123124651, LOC123124671, LOC123124816, LOC123124817, LOC123124857, LOC123124859, LOC123124895, LOC123124941, LOC123125218, LOC123125287, LOC123125302, LOC123125432, LOC123125443, LOC123125488, LOC123125636, LOC123125688, LOC123125912, LOC123125914, LOC123125948,
LOC123126064, LOC123126070, LOC123126172, LOC123126700, LOC123126944, LOC123127201, LOC123127326, LOC123127397, LOC123127654, LOC123127837, LOC123127950, LOC123127980, LOC123127987, LOC123127991, LOC123128048, LOC123128131, LOC123128144, LOC123128260, LOC123128294, LOC123128322, LOC123128352, LOC123128377, LOC123128387, LOC123128453, LOC123128534,
LOC123128685, LOC123128727, LOC123128728, LOC123129040, LOC123129190, LOC123129238, LOC123129563, LOC123129947, LOC123129949, LOC123130121, LOC123130205, LOC123130458, LOC123130552, LOC123130753, LOC123130797, LOC123130802, LOC123130811, LOC123130905, LOC123130994, LOC123131001, LOC123131169, LOC123131308, LOC123131310, LOC123131482, LOC123131535,
LOC123131542, LOC123131555, LOC123131563, LOC123131630, LOC123131737, LOC123131768, LOC123131839, LOC123131985, LOC123132001, LOC123132258, LOC123132266, LOC123132279, LOC123132454, LOC123132530, LOC123133032, LOC123133171, LOC123133546, LOC123133834, LOC123134086, LOC123134274, LOC123134278, LOC123134359, LOC123134367, LOC123134553, LOC123134561,
LOC123134759, LOC123134976, LOC123134991, LOC123134993, LOC123135359, LOC123135374, LOC123135421, LOC123135590, LOC123135636, LOC123135689, LOC123135884, LOC123135992, LOC123136032, LOC123136056, LOC123136215, LOC123136303, LOC123136312, LOC123136313, LOC123136437, LOC123136438, LOC123136528, LOC123136549, LOC123136603, LOC123136991, LOC123137059,
LOC123137087, LOC123137165, LOC123137404, LOC123137406, LOC123137566, LOC123137635, LOC123137640, LOC123137647, LOC123137680, LOC123137832, LOC123137854, LOC123137927, LOC123137940, LOC123138099, LOC123138147, LOC123138169, LOC123138201, LOC123138230, LOC123138247, LOC123138332, LOC123138400, LOC123138796, LOC123138823, LOC123138978, LOC123138991,
LOC123139405, LOC123139604, LOC123139907, LOC123140149, LOC123140653, LOC123140847, LOC123141077, LOC123141161, LOC123141220, LOC123141398, LOC123141655, LOC123141663, LOC123141746, LOC123141829, LOC123142135, LOC123142137, LOC123142905, LOC123142909, LOC123142996, LOC123143005, LOC123143156, LOC123143220, LOC123143404, LOC123143824, LOC123143827,
LOC123144032, LOC123144056, LOC123144115, LOC123144277, LOC123144446, LOC123144503, LOC123144630, LOC123144752, LOC123144931, LOC123145032, LOC123145047, LOC123145077, LOC123145084, LOC123145088, LOC123145104, LOC123145143, LOC123145222, LOC123145238, LOC123145375, LOC123145403, LOC123145427, LOC123145460, LOC123145491, LOC123145502, LOC123145571,
LOC123145580, LOC123145654, LOC123145815, LOC123145858, LOC123145859, LOC123145949, LOC123146212, LOC123146385, LOC123147114, LOC123147169, LOC123147186, LOC123147193, LOC123147230, LOC123147235, LOC123147239, LOC123147241, LOC123147348, LOC123147520, LOC123147582, LOC123147669, LOC123147690, LOC123147734, LOC123147757, LOC123147848, LOC123147877,
LOC123147881, LOC123147883, LOC123147950, LOC123147956, LOC123148236, LOC123148237, LOC123148355, LOC123148413, LOC123148432, LOC123148524, LOC123148684, LOC123148756, LOC123148875, LOC123148889, LOC123149080, LOC123149163, LOC123149259, LOC123149280, LOC123149326, LOC123149328, LOC123149448, LOC123149460, LOC123149662, LOC123149728, LOC123149828,
LOC123149852, LOC123149929, LOC123149930, LOC123149967, LOC123149980, LOC123150074, LOC123150104, LOC123150121, LOC123150285, LOC123150575, LOC123150730, LOC123150754, LOC123150907, LOC123150935, LOC123150947, LOC123150961, LOC123150991, LOC123151063, LOC123151313, LOC123151514, LOC123151613, LOC123151668, LOC123152078, LOC123152206, LOC123152257
